MapMan bin: Secondary metabolism > phenolics > flavonoid biosynthesis > flavonols
Species: Solanum lycopersicum
Database: MapMan bin assignment (MapMan store resource 539)
Identifier: 9.2.2.6
Parent bin: Secondary metabolism > phenolics > flavonoid biosynthesis
Child terms with annotated genes: Secondary metabolism > phenolics > flavonoid biosynthesis > flavonols > flavonol synthase (1)

Secondary metabolism > phenolics > flavonoid biosynthesis > flavonols > flavonol synthase (1):
LOC101249699
